AGORA2 Moraxella canis CCUG 8415A 8415T1: Inositol phosphate metabolism
Organism: Moraxella canis CCUG 8415A 8415T1
3 reactions and 1 gene.
Reactions are grouped by the subsystem they have in other AGORA2 strains.

- H2O + 1D-myo-inositol 1-phosphate(2-) => myo-inositol + phosphate in the cytoplasm. Myo-Inositol 1-Phosphatase (EC 3.1.3.25), encoded by B0180_RS02540. Rhea 27673; KEGG R01185; MetaNetX MNXR101570.
- H2O + 1D-myo-inositol 3-phosphate(2-) => myo-inositol + phosphate in the cytoplasm. Myo-Inositol 3-Phosphatase (EC 3.1.3.25), encoded by B0180_RS02540. Rhea 30742; KEGG R01187; MetaNetX MNXR101574.
- H2O + 1D-myo-inositol 4-phosphate(2-) => myo-inositol + phosphate in the cytoplasm. Myo-Inositol 4-Phosphatase (EC 3.1.3.25), encoded by B0180_RS02540. Rhea 30738; KEGG R01186; MetaNetX MNXR101579.